Pathway: Ether lipid metabolism - Bombus terrestris (buff-tailed bumblebee)
KEGG pathway bter00565
Organism: Bombus terrestris (buff-tailed bumblebee) (Eukaryotes > Animals > Insects > Hymenoptera)
Projected from a reference pathway through KEGG orthologs, so not all of it need apply to this organism.
Class: Metabolism > Lipid metabolism

Reactions
  O-1-Alk-1-enyl-2-acyl-sn-glycero-3-phosphoethanolamine => 1-(1-Alkenyl)-sn-glycero-3-phosphoethanolamine. O-1-Alk-1-enyl-2-acyl-sn-glycero-3-phosphoethanolamine + H2O <=> 1-(1-Alkenyl)-sn-glycero-3-phosphoethanolamine + Carboxylate (R07379, EC 3.1.1.4). Catalysed by secretory phospholipase A2: Pla2 (105666408), 100651730, 100643815, 100642516, GXIVsPLA2 (100631065), 105666000, 100644538, 100648647; phospholipase B1, membrane-associated: 100646587; calcium-independent phospholipase A2: iPLA2-VIA (105666437).
  1-(1-Alkenyl)-sn-glycero-3-phosphoethanolamine => 1-(1-Alkenyl)-sn-glycero-3-phosphate. 1-(1-Alkenyl)-sn-glycero-3-phosphoethanolamine + H2O <=> 1-(1-Alkenyl)-sn-glycero-3-phosphate + Ethanolamine (R07388, EC 3.1.4.39). Catalysed by lysophospholipase D: 100645282.
  O-1-Alk-1-enyl-2-acyl-sn-glycero-3-phosphoethanolamine <=> 1-Alkenyl-2-acylglycerol. O-1-Alk-1-enyl-2-acyl-sn-glycero-3-phosphoethanolamine + CMP <=> 1-Alkenyl-2-acylglycerol + CDP-ethanolamine (R07384, EC 2.7.8.1). Catalysed by ethanolaminephosphotransferase: 100643553; choline/ethanolamine phosphotransferase: bbc (100648463).
  O-1-Alk-1-enyl-2-acyl-sn-glycero-3-phosphoethanolamine => 2-Acyl-1-(1-alkenyl)-sn-glycero-3-phosphate. O-1-Alk-1-enyl-2-acyl-sn-glycero-3-phosphoethanolamine + H2O <=> 2-Acyl-1-(1-alkenyl)-sn-glycero-3-phosphate + Ethanolamine (R07385, EC 3.1.4.4). Catalysed by phospholipase D1/2: Pld (100652186); phospholipase D3/4: 100647172.
  1-Alkyl-2-acetyl-sn-glycerol => 2-Acetyl-1-alkyl-sn-glycero-3-phosphocholine. CDP-choline + 1-Alkyl-2-acetyl-sn-glycerol <=> CMP + 2-Acetyl-1-alkyl-sn-glycero-3-phosphocholine (R04321, EC 2.7.8.2). Catalysed by choline/ethanolamine phosphotransferase: bbc.
  2-Acetyl-1-alkyl-sn-glycero-3-phosphocholine => 1-Organyl-2-lyso-sn-glycero-3-phosphocholine. 2-Acetyl-1-alkyl-sn-glycero-3-phosphocholine + H2O <=> 1-Organyl-2-lyso-sn-glycero-3-phosphocholine + Acetate (R04452, EC 3.1.1.47). Catalysed by platelet-activating factor acetylhydrolase IB subunit alpha: Lis-1 (100648285).
  1-Organyl-2-lyso-sn-glycero-3-phosphocholine => 2-Acetyl-1-alkyl-sn-glycero-3-phosphocholine. Acetyl-CoA + 1-Organyl-2-lyso-sn-glycero-3-phosphocholine <=> CoA + 2-Acetyl-1-alkyl-sn-glycero-3-phosphocholine (R03437, EC 2.3.1.67). Catalysed by lysophosphatidylcholine acyltransferase / lyso-PAF acetyltransferase: LPCAT (100652042).
  1-Organyl-2-lyso-sn-glycero-3-phosphocholine => 1-Radyl-2-acyl-sn-glycero-3-phosphocholine. Acyl-CoA + 1-Organyl-2-lyso-sn-glycero-3-phosphocholine <=> CoA + 1-Radyl-2-acyl-sn-glycero-3-phosphocholine (R03438, EC 2.3.1.23). Catalysed by lysophosphatidylcholine acyltransferase / lyso-PAF acetyltransferase: LPCAT.
  1-Radyl-2-acyl-sn-glycero-3-phosphocholine => 1-Organyl-2-lyso-sn-glycero-3-phosphocholine. 1-Radyl-2-acyl-sn-glycero-3-phosphocholine + H2O <=> 1-Organyl-2-lyso-sn-glycero-3-phosphocholine + Carboxylate (R07387, EC 3.1.1.4). Catalysed by secretory phospholipase A2: Pla2, 100651730, 100643815, 100642516, GXIVsPLA2, 105666000, 100644538, 100648647; phospholipase B1, membrane-associated: 100646587; calcium-independent phospholipase A2: iPLA2-VIA.
  2-Acyl-1-alkyl-sn-glycero-3-phosphate => 1-Alkyl-2-acylglycerol. 2-Acyl-1-alkyl-sn-glycero-3-phosphate + H2O <=> 1-Alkyl-2-acylglycerol + Orthophosphate (R04162, EC 3.1.3.4). Catalysed by phospholipid phosphatase: 100651425, wun (100645226).
  1-Alkyl-2-acylglycerol => 1-Alkyl-2-acylglycerophosphoethanolamine. CDP-ethanolamine + 1-Alkyl-2-acylglycerol <=> CMP + 1-Alkyl-2-acylglycerophosphoethanolamine (R06364, EC 2.7.8.1). Catalysed by ethanolaminephosphotransferase: 100643553; choline/ethanolamine phosphotransferase: bbc.
  1-Alkyl-2-acylglycerophosphoethanolamine => O-1-Alk-1-enyl-2-acyl-sn-glycero-3-phosphoethanolamine. 1-Alkyl-2-acylglycerophosphoethanolamine + 2 Ferrocytochrome b5 + Oxygen + 2 H+ <=> O-1-Alk-1-enyl-2-acyl-sn-glycero-3-phosphoethanolamine + 2 Ferricytochrome b5 + 2 H2O (R04571, EC 1.14.19.77). Catalysed by plasmanylethanolamine desaturase: Kua (100651925).
  1-Alkyl-2-acylglycerol => 1-Radyl-2-acyl-sn-glycero-3-phosphocholine. 1-Alkyl-2-acylglycerol + CDP-choline <=> 1-Radyl-2-acyl-sn-glycero-3-phosphocholine + CMP (R07389, EC 2.7.8.2). Catalysed by choline/ethanolamine phosphotransferase: bbc.
  Acylglycerone phosphate => O-Alkylglycerone phosphate. Acylglycerone phosphate + Long-chain alcohol <=> O-Alkylglycerone phosphate + Long-chain acid anion (R04311, EC 2.5.1.26). Catalysed by alkyldihydroxyacetonephosphate synthase: Agps (100649138).
